UDP-β-L-arabinose biosynthesis I (from UDP-α-D-xylose)

Organism: Anacardium occidentale
Source: CashewCyc enzyme list, placed on PMN pathways by enzyme name (computationally predicted pathway/genome database)

Reaction steps:
1. UDP-α-D-xylose <=> UDP-β-L-arabinopyranose (EC 5.1.3.5; UDP-ARABINOSE-4-EPIMERASE-RXN)
   enzyme: UDP-xylose 4-epimerase, encoded by Anaoc.0773s0003, Anaoc.0007s0245, Anaoc.0001s1830, Anaoc.0011s1331, Anaoc.0004s0645

Genes (5): Anaoc.0773s0003, Anaoc.0007s0245, Anaoc.0001s1830, Anaoc.0011s1331, Anaoc.0004s0645

Identifier: PWY-63
Synonyms: UDP-L-arabinose biosynthesis (de novo synthesis); UDP-L-arabinose biosynthesis I (from UDP-xylose)
Pathway class: UDP-sugar Biosynthesis
Part of: UDP-sugars interconversion
Linked pathways: UDP-α-D-xylose -> UDP-α-D-xylose biosynthesis
Evidence in the reference record: computational

Summary (from the reference record of this pathway):
General Information: L-Arabinose, the 4-epimer of D-xylose, is a monosaccharide found primarily in plants. It is mainly present in cell wall polymers such as pectic (rhamnogalacturonan I, rhamnogalacturonan II) and hemicellulosic (xylan, xyloglucan) components, as well as in the glycosyl-moieties of proteins such as arabinogalactan proteins and extensions [PMID 10517829, 10640355]. Although little is known of the incorporation of arabinose into these polymers or the contribution of the arabinosyl-substituents to the functions of the wall polymers, it has been demonstrated that arabinose-containing polymers are derived from UDP-L-arabinose, the activated sugar used by arabinosyltransferases. The formation of UDP-L-arabinose occurs via two routes: a) the de novo synthesis route (this pathway) involves the epimerisation of UDP-D-xylose by a UDP-D-xylose 4-epimerase, and b) a salvage pathway leading to the formation of UDP-L-arabinose from free arabinose (UDP-β-L-arabinose biosynthesis II (from β-L-arabinose)). Key Notes on the Enzymes: Few UDP-D-xylose 4-epimerases have been described in the literature although this enzymatic activity has been described for several plants [PMID 192218, 192219, 13821949, 5483919]. One has been purified from wheat germ extract. When the enzymatic activity of this enzyme was tested, the reversible conversion of UDP-L-arabinose (UDP-L-Ara) to UDP-D-xylose (UDP-D-Xyl) was achieved with an equilibrium constant of 1.25 [PMID 5483919]. More recently, the Arabidopsis thaliana MUR4 mutant was described which was shown to be affected in its ability to epimerize UDP-D-Xyl to UDP-L-Ara [PMID 10517829, 12566589]. Although the MUR4 protein was expressed in transgenic yeast cells and shown to possess UDP-D-xylose 4-epimerase activity, the corresponding enzyme has not yet been fully purified. Important Note: In cell wall the majority of arabinose is in a furanose, not pyranose, configuration.
